# Lysine degradation - Corynebacterium singulare
KEGG pathway csx00310
Organism: Corynebacterium singulare (Prokaryotes > Bacteria > Actinomycetota > Corynebacterium)
Projected from a reference pathway through KEGG orthologs, so not all of it need apply to this organism.
Class: Metabolism > Amino acid metabolism

[Reactions]
5-Aminopentanoate <=> 5-Oxopentanoate. 5-Aminopentanoate + 2-Oxoglutarate <=> 5-Oxopentanoate + L-Glutamate (R02274, EC 2.6.1.48). Catalysed by 4-aminobutyrate aminotransferase / (S)-3-amino-2-methylpropionate transaminase / 5-aminovalerate transaminase: gabT1 (CSING_03575), gabT2 (CSING_03590).
5-Oxopentanoate <=> Glutarate. 5-Oxopentanoate + NAD+ + H2O <=> Glutarate + NADH + H+ (R02401, EC 1.2.1.20). Catalysed by succinate-semialdehyde dehydrogenase / glutarate-semialdehyde dehydrogenase: ssdA1 (CSING_03520), ssdA2 (CSING_03600), gabD2 (CSING_05265), gabD (CSING_13030).
Glutaryl-CoA => Crotonoyl-CoA. Glutaryl-CoA + Electron-transferring flavoprotein <=> Crotonoyl-CoA + Reduced electron-transferring flavoprotein + CO2 (R02488, EC 1.3.8.6). Catalysed by glutaryl-CoA dehydrogenase: CSING_03195.
Acetoacetyl-CoA => Acetyl-CoA. 2 Acetyl-CoA <=> CoA + Acetoacetyl-CoA (R00238, EC 2.3.1.9). Catalysed by acetyl-CoA C-acetyltransferase: bktB (CSING_03210), fadA2 (CSING_11210).
Enzyme N6-(dihydrolipoyl)lysine => Enzyme N6-(lipoyl)lysine. Enzyme N6-(dihydrolipoyl)lysine + NAD+ <=> Enzyme N6-(lipoyl)lysine + NADH + H+ (R07618, EC 1.8.1.4). Catalysed by dihydrolipoyl dehydrogenase: lpd (CSING_01495).

[Compounds on the reference map, across all species]
Acetyl-CoA; 2-Oxoglutarate; Glycine; Succinate; L-Lysine; Thiamin diphosphate; Butanoyl-CoA; Acetoacetate; 2-Oxoadipate; Acetoacetyl-CoA; L-Pipecolate; 5-Aminopentanoate; N6-(L-1,3-Dicarboxypropyl)-L-lysine; (S)-2,3,4,5-Tetrahydropyridine-2-carboxylate; Carnitine; Glutarate; Glutaryl-CoA; D-Lysine; Crotonoyl-CoA; L-2-Aminoadipate; 5-Aminopentanamide; (R)-2-Hydroxyglutarate; (3S)-3,6-Diaminohexanoate; (S)-3-Hydroxybutanoyl-CoA; 4-Trimethylammoniobutanal; 4-Trimethylammoniobutanoate; (3S,5S)-3,5-Diaminohexanoate; Procollagen 5-hydroxy-L-lysine; (3S)-3-Hydroxy-N6,N6,N6-trimethyl-L-lysine; Cadaverine; Protein lysine; N6-Acetyl-L-lysine; 5-Acetamidopentanoate; (S)-2-Hydroxyglutarate; 6-Amino-2-oxohexanoate; 5-Oxopentanoate; 5-Phosphooxy-L-lysine; (S)-5-Amino-3-oxohexanoic acid; N6,N6,N6-Trimethyl-L-lysine; D-Lysopine; L-2-Aminoadipate 6-semialdehyde; Delta1-Piperideine-2-carboxylate; 5-(D-Galactosyloxy)-L-lysine-procollagen; (2R,5S)-2,5-Diaminohexanoate; L-3-Aminobutyryl-CoA; Protein N6-methyl-L-lysine; Protein N6,N6-dimethyl-L-lysine; Protein N6,N6,N6-trimethyl-L-lysine; 6-Acetamido-2-oxohexanoate; 2-Amino-5-oxohexanoate; [Dihydrolipoyllysine-residue succinyltransferase] S-glutaryldihydrolipoyllysine; 5-Aminopentanal; Enzyme N6-(lipoyl)lysine; Enzyme N6-(dihydrolipoyl)lysine; L-Hydroxylysine; 4-Carboxy-1-hydroxybutyryl-ThPP

[Related pathways]
Citrate cycle (TCA cycle); Lysine biosynthesis; Biotin metabolism
